Pathway: Glycerophospholipid metabolism - Paraburkholderia megapolitana
KEGG pathway pmeg00564
Organism: Paraburkholderia megapolitana (Prokaryotes > Bacteria > Betaproteobacteria > Paraburkholderia)
Genes are placed on KEGG's reference pathway by orthology. The organism may not use every step.
Class: Metabolism > Lipid metabolism

[Phosphatidylethanolamine (PE) biosynthesis, PA => PS => PE (module M00093, complete in this genome)]
1) Phosphatidate => CDP-diacylglycerol. CTP + Phosphatidate <=> Diphosphate + CDP-diacylglycerol (R01799, EC 2.7.7.41). Catalysed by phosphatidate cytidylyltransferase: FNZ07_05105, FNZ07_24700.
2) CDP-diacylglycerol => Phosphatidylserine. CDP-diacylglycerol + L-Serine <=> CMP + Phosphatidylserine (R01800, EC 2.7.8.8). Catalysed by CDP-diacylglycerol---serine O-phosphatidyltransferase: FNZ07_10455, pssA (FNZ07_19715).
3) Phosphatidylserine => Phosphatidylethanolamine. Phosphatidylserine <=> Phosphatidylethanolamine + CO2 (R02055, EC 4.1.1.65). Catalysed by phosphatidylserine decarboxylase: FNZ07_19710.

[Further reactions]
  1,2-Diacyl-sn-glycerol => Phosphatidate. ATP + 1,2-Diacyl-sn-glycerol <=> ADP + Phosphatidate (R02240, EC 2.7.1.107). Catalysed by diacylglycerol kinase (ATP): FNZ07_19660.
  Phosphatidylcholine => Choline phosphate + 1,2-Diacyl-sn-glycerol. Phosphatidylcholine + H2O <=> 1,2-Diacyl-sn-glycerol + Choline phosphate (R01312, EC 3.1.4.3). Catalysed by phospholipase C: FNZ07_01385, FNZ07_01390, FNZ07_02845, FNZ07_03745, FNZ07_04655, FNZ07_05350, FNZ07_12495, FNZ07_14420, FNZ07_17795, FNZ07_26510.
  sn-Glycero-3-phosphocholine => sn-Glycerol 3-phosphate + Choline. sn-Glycero-3-phosphocholine + H2O <=> Choline + sn-Glycerol 3-phosphate (R01030, EC 3.1.4.46). Catalysed by glycerophosphoryl diester phosphodiesterase: ugpQ (FNZ07_15155).
  sn-Glycerol 3-phosphate <=> Glycerone phosphate. sn-Glycerol 3-phosphate + NAD+ <=> Glycerone phosphate + NADH + H+ (R00842, EC 1.1.1.94). Catalysed by glycerol-3-phosphate dehydrogenase (NAD(P)+): FNZ07_15280.
  1-Acyl-sn-glycerol 3-phosphate => Phosphatidate. Phosphatidate + CoA <=> 1-Acyl-sn-glycerol 3-phosphate + Acyl-CoA (R02241, EC 2.3.1.51). Catalysed by 1-acyl-sn-glycerol-3-phosphate acyltransferase: FNZ07_18100, FNZ07_30435.
  sn-Glycerol 3-phosphate <=> Glycerone phosphate. sn-Glycerol 3-phosphate + NADP+ <=> Glycerone phosphate + NADPH + H+ (R00844, EC 1.1.1.94). Catalysed by glycerol-3-phosphate dehydrogenase (NAD(P)+): FNZ07_15280.
  sn-Glycerol 3-phosphate <=> Glycerone phosphate. sn-Glycerol 3-phosphate + FAD <=> Glycerone phosphate + FADH2 (R00848, EC 1.1.5.3). Catalysed by glycerol-3-phosphate dehydrogenase: FNZ07_30345; glycerol-3-phosphate dehydrogenase subunit C: FNZ07_04755.
  sn-Glycerol 3-phosphate => 1-Acyl-sn-glycerol 3-phosphate. Acyl phosphate + sn-Glycerol 3-phosphate <=> 1-Acyl-sn-glycerol 3-phosphate + Orthophosphate (R12241, EC 2.3.1.275). Catalysed by acyl phosphate:glycerol-3-phosphate acyltransferase: plsY (FNZ07_29660).
  Phosphatidylethanolamine => Ethanolamine phosphate + 1,2-Diacyl-sn-glycerol. Phosphatidylethanolamine + H2O <=> 1,2-Diacyl-sn-glycerol + Ethanolamine phosphate (R02052, EC 3.1.4.3). Catalysed by phospholipase C: FNZ07_01385, FNZ07_01390, FNZ07_02845, FNZ07_03745, FNZ07_04655, FNZ07_05350, FNZ07_12495, FNZ07_14420, FNZ07_17795, FNZ07_26510.
  Ethanolamine <=> Acetaldehyde. Ethanolamine <=> Acetaldehyde + Ammonia (R00749, EC 4.3.1.7). Catalysed by ethanolamine ammonia-lyase large subunit: FNZ07_13725; ethanolamine ammonia-lyase small subunit: FNZ07_13730.
  sn-Glycero-3-phosphoethanolamine => Ethanolamine + sn-Glycerol 3-phosphate. sn-Glycero-3-phosphoethanolamine + H2O <=> Ethanolamine + sn-Glycerol 3-phosphate (R01470, EC 3.1.4.46). Catalysed by glycerophosphoryl diester phosphodiesterase: ugpQ.
  CDP-diacylglycerol => Phosphatidate. CDP-diacylglycerol + H2O <=> CMP + Phosphatidate (R01797, EC 3.6.1.26). Catalysed by CDP-diacylglycerol pyrophosphatase: FNZ07_01090.
  CDP-diacylglycerol => Phosphatidylglycerophosphate. CDP-diacylglycerol + sn-Glycerol 3-phosphate <=> CMP + Phosphatidylglycerophosphate (R01801, EC 2.7.8.5). Catalysed by CDP-diacylglycerol---glycerol-3-phosphate 3-phosphatidyltransferase: pgsA (FNZ07_27405).
  Phosphatidylglycerophosphate => Phosphatidylglycerol. Phosphatidylglycerophosphate + H2O <=> Phosphatidylglycerol + Orthophosphate (R02029, EC 3.1.3.27). Catalysed by phosphatidylglycerophosphatase A: FNZ07_15865.
  Phosphatidylglycerol => 1,2-Diacyl-sn-glycerol + 1,2-Diacyl-sn-glycerol. Phosphatidylglycerol + H2O <=> 1,2-Diacyl-sn-glycerol + sn-Glycerol 3-phosphate (R02027, EC 3.1.4.3). Catalysed by phospholipase C: FNZ07_01385, FNZ07_01390, FNZ07_02845, FNZ07_03745, FNZ07_04655, FNZ07_05350, FNZ07_12495, FNZ07_14420, FNZ07_17795, FNZ07_26510.
  Phosphatidylglycerol => Cardiolipin. 2 Phosphatidylglycerol <=> Cardiolipin + Glycerol (R07390, EC 2.7.8.-). Catalysed by cardiolipin synthase A/B: FNZ07_06240, cls (FNZ07_24795), clsB (FNZ07_30535).
  Phosphatidylglycerol => Cardiolipin. Phosphatidylglycerol + Phosphatidylethanolamine <=> Cardiolipin + Ethanolamine (R11062, EC 2.7.8.-). Catalysed by cardiolipin synthase C: FNZ07_26075, FNZ07_27710.

[Compounds on the reference map, across all species]
Acyl-CoA; L-Serine; Acetaldehyde; sn-Glycerol 3-phosphate; Glycerone phosphate; Choline; Phosphatidylcholine; Ethanolamine; CDP-diacylglycerol; CDP-choline; Phosphatidylglycerol; Ethanolamine phosphate; Phosphatidylethanolamine; Phosphatidate; CDP-glycerol; CDP-ethanolamine; Choline phosphate; sn-Glycerol 1-phosphate; 1,2-Diacyl-sn-glycerol; sn-Glycero-3-phosphocholine; 1-Acyl-sn-glycerol 3-phosphate; 1-Phosphatidyl-D-myo-inositol; N-Methylethanolamine phosphate; sn-Glycero-3-phosphoethanolamine; Phosphatidyl-N-methylethanolamine; Acetylcholine; Phosphatidylserine; Acylglycerone phosphate; 1-Acylglycerophosphoinositol; L-Serine-phosphoethanolamine; Phosphatidylglycerophosphate; 2-Acyl-sn-glycerol 3-phosphate; 1-Acyl-sn-glycero-3-phosphocholine; 2-Acyl-sn-glycero-3-phosphocholine; Phosphatidyl-N-dimethylethanolamine; 1-Acyl-sn-glycero-3-phosphoethanolamine; 3-(O-Geranylgeranyl)-sn-glycerol 1-phosphate; 2,3-Bis-(O-geranylgeranyl)-sn-glycerol 1-phosphate; 2-Acyl-sn-glycero-3-phosphoethanolamine; 2-Acyl-sn-glycero-3-phosphoserine; Aminoacyl-phosphatidylglycerol; Cardiolipin; Triethanolamine; Diethanolamine; Phosphodimethylethanolamine; CDP-2,3-bis-(O-geranylgeranyl)-sn-glycerol; 1-Acyl-sn-glycero-3-phosphoserine; 1-Acyl-sn-glycero-3-phosphoglycerol; Monolysocardiolipin; Diacylglycerylhomoserine; Diacylglyceryl-N,N,N-trimethylhomoserine; 2,3-Bis-(O-geranylgeranyl)-sn-glycero-1-phospho-L-serine; 2,3-Bis-(O-phytanyl)-sn-glycerol 1-phosphate; Heptaprenylglyceryl phosphate; Heptaprenylglycerol; Diacetylheptaprenylglycerol

[Modules complete in this genome]
  Phosphatidylethanolamine (PE) biosynthesis, PA => PS => PE (M00093)

[Related pathways]
  Glycolysis / Gluconeogenesis; Glycine, serine and threonine metabolism; Glycerolipid metabolism; Inositol phosphate metabolism; Pyruvate metabolism
